A KEGG organism pathway
Organism: Lacticaseibacillus rhamnosus GG (Prokaryotes > Bacteria > Bacilli > Lacticaseibacillus)
Projected from a reference pathway through KEGG orthologs, so not all of it need apply to this organism.

Reactions
- Coproporphyrinogen III => Protoporphyrinogen IX. Coproporphyrinogen III + 2 S-Adenosyl-L-methionine <=> Protoporphyrinogen IX + 2 CO2 + 2 L-Methionine + 2 5'-Deoxyadenosine (R06895, EC 1.3.98.3). Catalysed by oxygen-independent coproporphyrinogen III oxidase: LRHM_1544.
- Protoporphyrin => Heme. Protoporphyrin + Fe2+ <=> Heme + 2 H+ (R00310, EC 4.98.1.1). Catalysed by protoporphyrin/coproporphyrin ferrochelatase: LRHM_1905.
- Cob(II)yrinate a,c diamide => Adenosyl cobyrinate a,c diamide. 2 ATP + 2 Cob(II)yrinate a,c diamide + [Reduced NADPH---hemoprotein reductase] <=> 2 Triphosphate + 2 Adenosyl cobyrinate a,c diamide + [Oxidized NADPH---hemoprotein reductase] (R12184, EC 2.5.1.17). Catalysed by cob(I)alamin adenosyltransferase: LRHM_2204.
- Coproporphyrin III => Fe-coproporphyrin III. Fe-coproporphyrin III + 2 H+ <=> Coproporphyrin III + Fe2+ (R11329, EC 4.99.1.9). Catalysed by protoporphyrin/coproporphyrin ferrochelatase: LRHM_1905.
- Cob(I)yrinate a,c diamide => Adenosyl cobyrinate a,c diamide. Cob(I)yrinate a,c diamide + ATP <=> Adenosyl cobyrinate a,c diamide + Triphosphate (R05220, EC 2.5.1.17). Catalysed by cob(I)alamin adenosyltransferase: LRHM_2204.
- Bilirubin beta-diglucuronide => D-Urobilinogen. Bilirubin beta-diglucuronide + 2 H2O + 3 Reduced acceptor <=> D-Urobilinogen + 2 D-Glucuronate + 3 Acceptor (R04979, EC 3.2.1.31). Catalysed by beta-glucuronidase: LRHM_0050.
- Cob(I)alamin => Cobamide coenzyme. ATP + Cob(I)alamin <=> Triphosphate + Cobamide coenzyme (R01492, EC 2.5.1.17). Catalysed by cob(I)alamin adenosyltransferase: LRHM_2204.
- Cobinamide => Adenosyl cobinamide. ATP + Cobinamide <=> Triphosphate + Adenosyl cobinamide (R07268, EC 2.5.1.17). Catalysed by cob(I)alamin adenosyltransferase: LRHM_2204.

The pathway described above: Porphyrin metabolism - Lacticaseibacillus rhamnosus GG
KEGG pathway lrg00860
Class: Metabolism > Metabolism of cofactors and vitamins
